# One carbon pool by folate - Coriobacterium glomerans
KEGG pathway cgo00670
Organism: Coriobacterium glomerans (Prokaryotes > Bacteria > Actinomycetota > Coriobacterium)
The steps and any description are KEGG's general ones. This genome's genes are matched to them by orthology.
Only part of this genome's gene assignments is listed here.
Class: Metabolism > Metabolism of cofactors and vitamins

C1-unit interconversion, prokaryotes (module M00140, partly present):
(1) Tetrahydrofolate <=> 5,10-Methylenetetrahydrofolate. Reaction R00945.
(2) 5,10-Methylenetetrahydrofolate <=> 5,10-Methenyltetrahydrofolate. 5,10-Methylenetetrahydrofolate + NADP+ <=> 5,10-Methenyltetrahydrofolate + NADPH (R01220, EC 1.5.1.5). Catalysed by methylenetetrahydrofolate dehydrogenase (NADP+) / methenyltetrahydrofolate cyclohydrolase: 5 (Corgl_1158).
(3) 5,10-Methenyltetrahydrofolate <=> 10-Formyltetrahydrofolate. 5,10-Methenyltetrahydrofolate + H2O <=> 10-Formyltetrahydrofolate + H+ (R01655, EC 3.5.4.9). Catalysed by methylenetetrahydrofolate dehydrogenase (NADP+) / methenyltetrahydrofolate cyclohydrolase: 5.
(4) 10-Formyltetrahydrofolate <=> Tetrahydrofolate. Tetrahydrofolate + Formate + ATP <=> ADP + Orthophosphate + 10-Formyltetrahydrofolate (R00943, EC 6.3.4.3). Catalysed by formate--tetrahydrofolate ligase: Corgl_1159.

Further reactions:
L-Methionine => S-Adenosyl-L-methionine. Orthophosphate + Diphosphate + S-Adenosyl-L-methionine <=> ATP + L-Methionine + H2O (R00177, EC 2.5.1.6). Catalysed by S-adenosylmethionine synthetase: Corgl_1080.
5,10-Methylenetetrahydrofolate <=> Dihydrofolate. dUMP + 5,10-Methylenetetrahydrofolate <=> Dihydrofolate + dTMP (R02101, EC 2.1.1.45). Catalysed by thymidylate synthase: Corgl_0817.
Dihydrofolate <=> Tetrahydrofolate. Tetrahydrofolate + NAD+ <=> Dihydrofolate + NADH + H+ (R00936, EC 1.5.1.3). Catalysed by dihydrofolate reductase: Corgl_0818.
Dihydrofolate <=> Tetrahydrofolate. Tetrahydrofolate + NADP+ <=> Dihydrofolate + NADPH + H+ (R00939, EC 1.5.1.3). Catalysed by dihydrofolate reductase: Corgl_0818.
Folinic acid => 5,10-Methenyltetrahydrofolate. ATP + Folinic acid + H+ <=> ADP + Orthophosphate + 5,10-Methenyltetrahydrofolate (R02301, EC 6.3.3.2). Catalysed by 5-formyltetrahydrofolate cyclo-ligase: Corgl_0809.
5,10-Methenyltetrahydrofolate => Tetrahydrofolate. 5'-Phosphoribosylglycinamide + 5,10-Methenyltetrahydrofolate + H2O <=> 5'-Phosphoribosyl-N-formylglycinamide + Tetrahydrofolate (R04326, EC 2.1.2.2). Catalysed by phosphoribosylglycinamide formyltransferase 1: Corgl_1755.
10-Formyltetrahydrofolate <=> Tetrahydrofolate. 10-Formyltetrahydrofolate + 5'-Phosphoribosylglycinamide <=> Tetrahydrofolate + 5'-Phosphoribosyl-N-formylglycinamide (R04325, EC 2.1.2.2). Catalysed by phosphoribosylglycinamide formyltransferase 1: Corgl_1755.
10-Formyltetrahydrofolate <=> Tetrahydrofolate. 10-Formyltetrahydrofolate + 1-(5'-Phosphoribosyl)-5-amino-4-imidazolecarboxamide <=> Tetrahydrofolate + 1-(5'-Phosphoribosyl)-5-formamido-4-imidazolecarboxamide (R04560, EC 2.1.2.3). Catalysed by phosphoribosylaminoimidazolecarboxamide formyltransferase / IMP cyclohydrolase: IMP (Corgl_0507).
Folate => Tetrahydrofolate. Tetrahydrofolate + 2 NAD+ <=> Folate + 2 NADH + 2 H+ (R00937, EC 1.5.1.3). Catalysed by dihydrofolate reductase: Corgl_0818.
Folate => Tetrahydrofolate. Tetrahydrofolate + 2 NADP+ <=> Folate + 2 NADPH + 2 H+ (R00940, EC 1.5.1.3). Catalysed by dihydrofolate reductase: Corgl_0818.
Folate <=> Dihydrofolate. Dihydrofolate + NAD+ <=> Folate + NADH + H+ (R02235, EC 1.5.1.3). Catalysed by dihydrofolate reductase: Corgl_0818.
Folate <=> Dihydrofolate. Dihydrofolate + NADP+ <=> Folate + NADPH + H+ (R02236, EC 1.5.1.3). Catalysed by dihydrofolate reductase: Corgl_0818.
